Phenylalanine metabolism - Methanolacinia petrolearia
KEGG pathway mpi00360
Organism: Methanolacinia petrolearia (Prokaryotes > Archaea > Methanobacteriota > Methanolacinia)
Derived from the reference map by orthology, which does not show that the pathway is active here.
Class: Metabolism > Amino acid metabolism

Reactions
- Phenylacetic acid => Phenylacetyl-CoA. ATP + Phenylacetic acid + CoA <=> AMP + Diphosphate + Phenylacetyl-CoA (R02539, EC 6.2.1.30). Catalysed by phenylacetate-CoA ligase: Mpet_0401, Mpet_0402.
- Phenylacetyl-CoA => Phenylacetic acid. Phenylacetyl-CoA + H2O <=> Phenylacetic acid + CoA (R09840, EC 3.1.2.-). Catalysed by acyl-CoA thioesterase: Mpet_2511.
- Phenylpyruvate <=> L-Phenylalanine. L-Phenylalanine + 2-Oxoglutarate <=> Phenylpyruvate + L-Glutamate (R00694, EC 2.6.1.1, 2.6.1.9). Catalysed by aspartate aminotransferase: Mpet_0318, Mpet_1328; histidinol-phosphate aminotransferase: Mpet_2385.
